GMP biosynthesis in Sphingomonas crocodyli

Class: Purine metabolism. Proteins placed by automatic annotation (unreviewed entries).

Sub-pathway: GMP from XMP (L-Gln route)
Step 1 of 1: GMP synthase (glutamine-hydrolyzing) (EC 6.3.5.2). Genes: guaA (EOD43_09735, A0A437M8R8)
  XMP + L-glutamine + ATP + H2O = GMP + L-glutamate + AMP + diphosphate + 2 H(+) [RHEA:11680]
